Salmonella enterica subsp. enterica serovar Enteritidis str. SA19942384

Carbohydrate-active enzymes of this genome, by CAZy family (locus or protein name [GenBank protein]).
Taxonomy ID: 1412493
Lineage: cellular organisms; Bacteria; Pseudomonadati; Pseudomonadota; Gammaproteobacteria; Enterobacterales; Enterobacteriaceae; Salmonella; Salmonella enterica; Salmonella enterica subsp. enterica; Salmonella enterica subsp. enterica serovar Enteritidis
Glycoside Hydrolases (GH) in 46 proteins; GlycosylTransferases (GT) in 43 proteins; Carbohydrate Esterases (CE) in 3 proteins; Carbohydrate-Binding Modules (CBM) in 12 proteins

GH1
  AU71_16500 [AHP12326.1]
  AU71_20640 [AHP13026.1]
GH3
  AU71_10635 [AHP11328.1]
  AU71_12210 [AHP11598.1]
GH4
  AU71_23520 [AHP13486.1]
  AU71_09970 [AHP11216.1]
GH8
  AU71_19705 [AHP12868.1]
GH13
  AU71_20000 (MalS) [AHP12918.1]
  AU71_08655 [AHP10981.1]
  AU71_24255 [AHP13614.1]
  AU71_06055 [AHP10542.1]
GH18+CBM5
  AU71_00095 [AHP09535.1]
GH19
  AU71_06705 (fragment) [AHP10652.1]
GH19+CBM73
  AU71_01355 [AHP09755.1]
GH23
  AU71_07155 (EmtA) [AHP10725.1]
  AU71_14480 [AHP11974.1]
  AU71_25050 [AHP13734.1]
  AU71_15505 [AHP12150.1]
  AU71_16880 (MltC) [AHP12388.1]
GH23+CBM50+CBM50
  AU71_01490 (MltD) [AHP09777.1]
GH24
  AU71_19630 (fragment) [AHP12856.1]
  AU71_06615 [AHP10639.1]
GH31
  AU71_00230 [AHP09558.1]
  AU71_21990 [AHP13239.1]
  AU71_20470 [AHP13004.1]
GH33
  AU71_10385 [AHP11289.1]
GH37
  AU71_07170 (TreA) [AHP10728.1]
  AU71_19620 (TreF) [AHP12854.1]
GH43
  AU71_00870 [AHP09667.1]
GH73
  AU71_19990 [AHP12917.1]
  AU71_10790 (FlgJ) [AHP11356.1]
GH77
  AU71_19145 (MalQ) [AHP12767.1]
GH102
  AU71_16140 (MltA) [AHP12265.1]
GH103
  AU71_15250 [AHP12102.1]
GH105
  AU71_06340 [AHP10588.1]
GH108
  AU71_00085 [AHP09533.1]
  AU71_08110 [AHP10882.1]
GH127
  AU71_20080 [AHP12933.1]
GH186
  AU71_10970 (MdoG) [AHP11388.1]
  AU71_08300 (MdoD) [AHP10916.1]
GHnc
  AU71_20760 [AHP13045.1]
GT1
  AU71_14910 [AHP12048.1]
GT2
  AU71_20250 [AHP12963.1]
  AU71_11935 [AHP11549.1]
  AU71_11775 [AHP11518.1]
  AU71_02995 [AHP10041.1]
  AU71_11915 [AHP11545.1]
  AU71_11785 [AHP11520.1]
  AU71_12880 [AHP11710.1]
  AU71_10965 [AHP11387.1]
  AU71_19715 (BcsA) [AHP12870.1]
  AU71_13445 (short fragment) [AHP11806.1]
GT4
  AU71_11860 [AHP11534.1]
  AU71_11890 [AHP11540.1]
  AU71_20285 [AHP12970.1]
  AU71_20310 [AHP12975.1]
  AU71_11780 [AHP11519.1]
  AU71_20325 [AHP12978.1]
GT5
  AU71_19250 (GlgA) [AHP12788.1]
GT8
  AU71_20300 [AHP12973.1]
  AU71_20305 [AHP12974.1]
GT9
  AU71_20275 [AHP12968.1]
  AU71_20330 [AHP12979.1]
  AU71_20270 [AHP12967.1]
GT19
  AU71_01335 (LpxB) [AHP09751.1]
GT20
  AU71_06245 [AHP10573.1]
GT26
  AU71_21465 [AHP13162.1]
GT28
  AU71_00750 (MurG) [AHP09645.1]
GT30
  AU71_20335 [AHP12980.1]
GT35
  AU71_19150 [AHP12768.1]
  AU71_19245 [AHP12787.1]
GT51
  AU71_19030 (MrcA) [AHP12747.1]
  AU71_14265 [AHP11938.1]
  AU71_01120 (MrcB) [AHP09710.1]
  AU71_18070 (MtgA) [AHP12589.1]
GT56
  AU71_21455 [AHP13160.1]
GT73
  AU71_20290 [AHP12971.1]
GT83
  AU71_12895 (ArnT) [AHP11713.1]
GT119
  AU71_00745 [AHP09644.1]
  AU71_03405 [AHP10115.1]
GT120
  AU71_21460 [AHP13161.1]
GT121
  AU71_20280 [AHP12969.1]
GTnc
  AU71_11925 [AHP11547.1]
  AU71_22795 [AHP13368.1]
CE8
  AU71_04185 [AHP10236.1]
CE9
  AU71_03660 (NagA) [AHP10151.1]
CE11
  AU71_00780 (LpxC) [AHP09651.1]
CBM34+GH13
  AU71_02160 [AHP09891.1]
CBM48+GH13
  AU71_19260 [AHP12790.1]
  AU71_08660 [AHP10982.1]
  AU71_08650 [AHP10980.1]
  AU71_19265 [AHP12791.1]
CBM50
  AU71_15750 (NlpD) [AHP12196.1]
  AU71_16425 [AHP12312.1]
  AU71_06450 [AHP10609.1]
  AU71_15030 [AHP12069.1]